Pathway: ATP-dependent chromatin remodeling - Pogonomyrmex barbatus (red harvester ant)
KEGG pathway pbar03082
Organism: Pogonomyrmex barbatus (red harvester ant) (Eukaryotes > Animals > Insects > Hymenoptera)
Projected from a reference pathway through KEGG orthologs, so not all of it need apply to this organism.
Class: Genetic Information Processing > Chromosome

[Genes]
- Iswi (105432091): chromatin-remodeling complex ATPase chain Iswi [K11654; EC 5.6.2.-]
- Acf (105422427): bromodomain adjacent to zinc finger domain protein 1A isoform X1 [K11655]
- 105423912: LOW QUALITY PROTEIN: bromodomain adjacent to zinc finger domain protein 2B-like [K26167]
- Chrac-16 (105425575): chromatin accessibility complex protein 1-like [K11656]
- Chrac-14 (105427488): DNA polymerase epsilon subunit 3 [K02326; EC 2.7.7.7]
- 105423378: LOW QUALITY PROTEIN: uncharacterized protein LOC105423378 [K11657]
- E(bx) (105433106): nucleosome-remodeling factor subunit NURF301 isoform X1 [K11728]
- Caf1-55 (105425157): probable histone-binding protein Caf1 isoform X1 [K10752]
- 105431315: chromatin complexes subunit BAP18 isoform X1 [K23406]
- Nurf-38 (105429951): inorganic pyrophosphatase [K11726; EC 3.6.1.1]
- 105432915: uncharacterized protein LOC105432915 [K25830]
- Mi-2 (105424809): LOW QUALITY PROTEIN: chromodomain-helicase-DNA-binding protein Mi-2 homolog [K11643; EC 5.6.2.-]
- 105428907: histone deacetylase Rpd3-like [K06067; EC 3.5.1.98]
- HDAC1 (105428909): histone deacetylase Rpd3-like isoform X1 [K06067; EC 3.5.1.98]
- MBD-like (105433254): methyl-CpG-binding domain protein 3 isoform X1 [K11590]
- MTA1-like (105433606): metastasis-associated protein MTA3 isoform X1 [K11660]
- simj (105424194): transcriptional repressor p66-alpha isoform X1 [K23194]
- brm (105422752): ATP-dependent helicase brm [K11647; EC 5.6.2.-]
- Snr1 (105433047): SWI/SNF-related matrix-associated actin-dependent regulator of chromatin subfamily [K11648]
- mor (105433516): SWI/SNF complex subunit SMARCC2 [K11649]
- Bap60 (105426616): brahma-associated protein of 60 kDa isoform X1 [K11650]
- 105428475: LOW QUALITY PROTEIN: formin-like protein 20 [K11651]
- 105423692: actin-5, muscle-specific [K05692]
- 105423694: actin-5, muscle-specific [K05692]
- 105423695: actin, muscle [K05692]
- 105428683: actin-5C [K05692]
- 105433827: actin, clone 403-like [K05692]
- Bap55 (105429180): LOW QUALITY PROTEIN: actin-like protein 6B [K11652]
- 105433341: actin-like protein 6B [K11652]
- BCL7-like (105424166): B-cell CLL/lymphoma 7 protein family member [K25605]
- osa (105424544): trithorax group protein osa isoform X1 [K11653]
- d4 (105429599): zinc finger protein DPF3 [K13196]
- Bap170 (105434062): AT-rich interactive domain-containing protein 2 isoform X1 [K11765]
- polybromo (105433731): LOW QUALITY PROTEIN: protein polybromo-1 [K11757]
- Brd7-9 (105428848): bromodomain-containing protein 7 isoform X1 [K11723]
- Ino80 (105431140): LOW QUALITY PROTEIN: putative DNA helicase Ino80 [K11665; EC 5.6.2.-]
- 105432659: INO80 complex subunit [K11666]
- 105433836: INO80 complex subunit [K11667]
